Isopentenyl diphosphate biosynthesis via DXP pathway in Arthrobacter cheniae

Class: Isoprenoid biosynthesis. Proteins placed by automatic annotation (unreviewed entries).

Sub-pathway: isopentenyl diphosphate from 1-deoxy-D-xylulose 5-phosphate
Step 1 of 6: 1-deoxy-D-xylulose-5-phosphate reductoisomerase (EC 1.1.1.267). Genes: dxr (D6T63_06145, A0A3A5MFD2)
  2-C-methyl-D-erythritol 4-phosphate + NADP(+) = 1-deoxy-D-xylulose 5-phosphate + NADPH + H(+) [RHEA:13717]
Step 2 of 6: 2-C-methyl-D-erythritol 4-phosphate cytidylyltransferase (EC 2.7.7.60). Genes: ispD (D6T63_07960, A0A3A5M3M4), ispD (D6T63_08220, A0A3A5MDK5)
  2-C-methyl-D-erythritol 4-phosphate + CTP + H(+) = 4-CDP-2-C-methyl-D-erythritol + diphosphate [RHEA:13429]
Step 3 of 6: 4-(cytidine 5'-diphospho)-2-C-methyl-D-erythritol kinase (EC 2.7.1.148). Genes: ispE (D6T63_06965, A0A3A5M3A5)
  4-CDP-2-C-methyl-D-erythritol + ATP = 4-CDP-2-C-methyl-D-erythritol 2-phosphate + ADP + H(+) [RHEA:18437]
Step 4 of 6: 2-C-methyl-D-erythritol 2,4-cyclodiphosphate synthase (EC 4.6.1.12). Genes: ispF (D6T63_07955, A0A3A5MDS7)
  4-CDP-2-C-methyl-D-erythritol 2-phosphate = 2-C-methyl-D-erythritol 2,4-cyclic diphosphate + CMP [RHEA:23864]
Step 5 of 6: (E)-4-hydroxy-3-methylbut-2-enyl-diphosphate synthase (flavodoxin) (EC 1.17.7.3). Genes: ispG (D6T63_06120, A0A3A5M6B2)
  (2E)-4-hydroxy-3-methylbut-2-enyl diphosphate + oxidized [flavodoxin] + H2O + 2 H(+) = 2-C-methyl-D-erythritol 2,4-cyclic diphosphate + reduced [flavodoxin] [RHEA:43604]
Step 6 of 6: 4-hydroxy-3-methylbut-2-enyl diphosphate reductase (EC 1.17.7.4). Genes: ispH (D6T63_12785, A0A3A5M5I3)
  dimethylallyl diphosphate + 2 oxidized [2Fe-2S]-[ferredoxin] + H2O = (2E)-4-hydroxy-3-methylbut-2-enyl diphosphate + 2 reduced [2Fe-2S]-[ferredoxin] + 2 H(+) [RHEA:24825]
  isopentenyl diphosphate + 2 oxidized [2Fe-2S]-[ferredoxin] + H2O = (2E)-4-hydroxy-3-methylbut-2-enyl diphosphate + 2 reduced [2Fe-2S]-[ferredoxin] + 2 H(+) [RHEA:24488]
